FAD biosynthesis in Rhodovastum atsumiense

Class: Cofactor biosynthesis. Proteins placed by automatic annotation (unreviewed entries).

Sub-pathway: FAD from FMN
Step 1 of 1: FAD synthase (EC 2.7.7.2); riboflavin kinase (EC 2.7.1.26). Genes: F1189_14330 (A0A5M6IT55)
  FMN + ATP + H(+) = FAD + diphosphate [RHEA:17237]
  riboflavin + ATP = FMN + ADP + H(+) [RHEA:14357]
